EMBL GEMs Streptomyces coelicolor A3 2: Exchange and demand reactions
Organism: Streptomyces coelicolor A3 2
214 reactions.

Boundary reactions, extracellular space, both ways: (S)-Propane-1,2-diol; D-Glucose; H2O; 2',3'-Cyclic AMP; 2',3'-Cyclic CMP; 2',3'-Cyclic GMP; 2',3'-Cyclic UMP; 2-Dehydro-D-gluconate; H+; 2 Hydroxymethyl phenol; 2-Phosphoglycolate; 3,4-Dihydroxybenzoate; L-Leucine; 3'-AMP; 3'-cmp; 3'-GMP; 3'-UMP; 4-Hydroxybenzaldehyde; 4-Hydroxybenzoate; L-Alanine; Chloride; 5-Methylthio-D-ribose; Dextrin; Starch; L-Arabinose; L Arabinitol; 4-Aminobutanoate; Acetaldehyde; Acetate; Choline; Phosphate; Acetyl-cystine-bimane; Adenosine; Inosine; Ammonium; Adenine; 2-Oxoglutarate; L-Malate; D-Alanyl-D-alanine; L-Asparagine; D-Alanine; L-Glutamine; Glycine; L-Serine; L-Threonine; L-Arginine; Allantoin; AMP; Cys-Gly; Maltose; D Arabinose; Fe3+; Arbutin; L-Lysine; Ornithine; L-Ascorbate; L-Aspartate; Arsenite; Arsenate; Potassium; L-Proline; Beta-Alanine; Cellobiose; Methanol; Bimane; R R 2 3 Butanediol; Butyrate (n-C4:0); Benzyl alcohol; Benzoate; Calcium; Cellulose (n=4 repeating units); Choline sulfate; N,N'-diacetylchitobiose; Citrate; Magnesium; Mn2+; Co2+; Zinc; Succinate; Formate; Oxalate; CMP; CO2; L-Carnitine; Cytosine; Cu2+; Cu+; O2; L-Glutamate; Cytidine; Diacetyl; Deoxyadenosine; DAMP; Decanoate (n-C10:0); DCMP; Deoxycytidine; 2-Dehydro-3-deoxy-D-gluconate; DGMP; Deoxyguanosine; D-Lactate; Deoxyribose; D-Serine; DTMP; Celluose (n=500 repeating units, beta-1,4 glc); D-Galacturonate; Ethanolamine; Ethanol; H2; Fe2+; Enterochelin; D-Fructose; Fumarate; Sn-Glycero-3-phosphoethanolamine; Glycerophosphoglycerol; D-Galactose; D-Galactonate; Galactitol; Reduced glutathione; D-Gluconate; D Gluconate; D-Glucarate; D-Glucuronate; Beta-1,3/1,4-glucan (Barley, n=1500, Glc beta1->3,4 Glc); Beta-1,3/1,4-glucan (Barley, n=6, Glc beta1->3,4 Glc); Beta-1,3/1,4-glucan (Barley, n=4, Glc beta1->3,4 Glc); Glycerol 3-phosphate; D-Glyceraldehyde; Glycine betaine; Glycolate; Glycerol; GMP; Guanosine; Guanine; Hydrogen sulfide; 3-hydroxycinnamic acid; Protoheme; Hexanesulfonate; 4-Hydroxyphenylacetate; 3-(3-hydroxy-phenyl)propionate; Hydroquinone; Hypoxanthine; Taurine; Isocitrate; L-Isoleucine; IMP; Alpha L Arabinan; Lactose; L-Lactate; Laminaribiose; Laminarin (n=30 repeat units, beta -1,3 glc).

Boundary reactions, extracellular space, both ways: Mannotetraose; Two linked disacharide pentapeptide murein units (uncrosslinked, middle of chain); Two disacharide linked murein units, pentapeptide crosslinked tetrapeptide (A2pm->D-ala) (middle of chain); Two disacharide linked murein units, pentapeptide corsslinked tripeptide (A2pm->A2pm) (middle of chain); Three linked disacharide pentapeptide murein units (uncrosslinked, middle of chain); Three disacharide linked murein units (pentapeptide crosslinked tetrapeptide (A2pm->D-ala) tetrapeptide corsslinked tetrapeptide (A2pm->D-ala)) (middle of chain); Two disacharide linked murein units, tetrapeptide corsslinked tetrapeptide (A2pm->D-ala) (middle of chain); Three disacharide linked murein units (tetrapeptide crosslinked tetrapeptide (A2pm->D-ala) & tetrapeptide corsslinked tetrapeptide (A2pm->D-ala)) (middle of chain); Two linked disacharide pentapeptide and tetrapeptide murein units (uncrosslinked, middle of chain); Two linked disacharide tetrapeptide murein units (uncrosslinked, middle of chain); Two linked disacharide tetrapeptide and tripeptide murein units (uncrosslinked, middle of chain); Two linked disacharide pentapeptide and tripeptide murein units (uncrosslinked, middle of chain); L-Methionine; Undecaprenyl-diphospho-N-acetylmuramoyl-(N-acetylglucosamine)-L-ala-D-glu-meso-2,6-diaminopimeloyl-D-ala-D-ala; Undecaprenyl diphosphate; Methanesulfonate; Nitrite; UMP; Nitrate; Nitric oxide; Uridine; Undecaprenyl diphosphate galactose-rhamnose-mannose-abequose-acetyl; Octanoate (n-C8:0); Phenylacetic acid; Phthiocerol dimycocerosate A (Mtb); (R)-Pantothenate; Propionate (n-C3:0); L-Prolinylglycine; Putrescine; Pyruvate; Sulfate; Urate; L-Valine; Raffinose; Spermidine; Urea; D-Ribose; L-Rhamnose; Salmochelin-S4; Salicin; D-Sorbitol; Shikimate; Sulfur; D-tartrate; L-tartrate; Thymidine; Toluene; Trehalose; Uracil; Vanillate; Xanthine; Xanthosine 5'-phosphate; Xanthosine; Xylan (12 backbone units, 3 glcur side chain); Xylan (4 backbone units, 1 glcur side chain); Xylan (8 backbone units, 2 glcur side chain); Xylotriose; D-Xylose; Xylobiose.

Boundary reactions, cytosol, leaves the system: 2-Octaprenyl-6-hydroxyphenol; 4-Hydroxy-benzyl alcohol; 5'-deoxyribose; Lipoate (protein bound); Siroheme.